L-histidine biosynthesis in Phytophthora fragariae

Class: Amino-acid biosynthesis. Proteins placed by automatic annotation (unreviewed entries).

Sub-pathway: L-histidine from 5-phospho-alpha-D-ribose 1-diphosphate
Step 1 of 9: ATP phosphoribosyltransferase (EC 2.4.2.17). Genes: PF005_g12193 (A0A6A3XUG3)
  1-(5-phospho-beta-D-ribosyl)-ATP + diphosphate = 5-phospho-alpha-D-ribose 1-diphosphate + ATP [RHEA:18473]
Step 3 of 9: phosphoribosyl-AMP cyclohydrolase (EC 3.5.4.19); phosphoribosyl-ATP diphosphatase (EC 3.6.1.31). Genes: PF005_g9480 (A0A6A3U5J4)
  1-(5-phospho-beta-D-ribosyl)-5'-AMP + H2O = 1-(5-phospho-beta-D-ribosyl)-5-[(5-phospho-beta-D-ribosylamino)methylideneamino]imidazole-4-carboxamide [RHEA:20049]
  1-(5-phospho-beta-D-ribosyl)-ATP + H2O = 1-(5-phospho-beta-D-ribosyl)-5'-AMP + diphosphate + H(+) [RHEA:22828]
Step 5 of 9: imidazole glycerol-phosphate synthase (EC 4.3.2.10); glutaminase (EC 3.5.1.2). Genes: PF005_g16468 (A0A6A3TB70)
  5-[(5-phospho-1-deoxy-D-ribulos-1-ylimino)methylamino]-1-(5-phospho-beta-D-ribosyl)imidazole-4-carboxamide + L-glutamine = D-erythro-1-(imidazol-4-yl)glycerol 3-phosphate + 5-amino-1-(5-phospho-beta-D-ribosyl)imidazole-4-carboxamide + L-glutamate + H(+) [RHEA:24793]
  L-glutamine + H2O = L-glutamate + NH4(+) [RHEA:15889]
Step 6 of 9: imidazoleglycerol-phosphate dehydratase (EC 4.2.1.19). Genes: PF005_g20725 (A0A6A3WKL3)
  D-erythro-1-(imidazol-4-yl)glycerol 3-phosphate = 3-(imidazol-4-yl)-2-oxopropyl phosphate + H2O [RHEA:11040]

Not placed at a step:
Other members. Genes: PF005_g7512 (A0A6A3SUV9)
